L-rhamnose degradation in Simiaoa sunii

Class: Carbohydrate degradation. Proteins placed by automatic annotation (unreviewed entries).

Sub-pathway: glycerone phosphate from L-rhamnose
Step 3 of 3: rhamnulose-1-phosphate aldolase (EC 4.1.2.19). Genes: rhaD (H9Q77_15420, A0A7G9G0E0)
  L-rhamnulose 1-phosphate = (S)-lactaldehyde + dihydroxyacetone phosphate [RHEA:19689]
